Organism: Calamus simplicifolius
Source: MapMan bin assignment (PLAZA 5.0)

Isoflavone synthase (5):
CALSI_Maker00019869, CALSI_Maker00002053, CALSI_Maker00020677, CALSI_Maker00001328, CALSI_Maker00001329

MapMan bin: Secondary metabolism > phenolics > flavonoid biosynthesis > isoflavonoids
Identifier: 9.2.2.9
Parent bin: Secondary metabolism > phenolics > flavonoid biosynthesis
Child terms with annotated genes: Secondary metabolism > phenolics > flavonoid biosynthesis > isoflavonoids > isoflavone synthase (5)
